Mevalonate arm of cholesterol biosynthesis pathway
Organism: Gallus gallus. WikiPathways WP4190.
This pathway was inferred from Homo sapiens pathway WP4190.gpml (WP4190_r142336) with a 100.0% conversion rate.
Classified as: cell; cholesterol biosynthetic pathway; mitochondria transport pathway; altered cholesterol biosynthetic pathway; obsolete metabolising cell; isoprenoid biosynthetic pathway

This pathway describes the mevalonate arm of the cholesterol biosynthesis pathway within different cellular regions.
This pathway is also known as the isoprenoid pathway or HMG-CoA reductase pathway, and is an essential metabolic pathway present in eukaryotes, archaea, and some bacteria. This pathway produces two five-carbon building blocks (isopentenyl pyrophosphate (IPP) and dimethylallyl pyrophosphate (DMAPP)), which are the precursors for various isoprenoids, a compound class containing cholesterol, vitamin K, coenzyme Q10, and all steroid hormones.

View more details on which drugs are related to these reactions at WP4189. View the broader scope of cholesterol metabolism at WP430.

Interactions:
- Acetyl-CoA -> [Mitochondrial beta-oxidation of fatty acids]
- Acetyl-CoA => acetoacetyl-CoA (catalysed by ACAT1; Rhea 21037)
- Acetyl-CoA => 3-hydroxy-3-methylglutaryl-CoA (Rhea 10190; TESTCASE: Annotated with Rhea ID in opposite direction; should be RHEA:10189)
- Acetyl-CoA is linked to Acetyl-CoA
- acetoacetyl-CoA => 3-hydroxy-3-methylglutaryl-CoA (Rhea 10189)
- 3-hydroxy-3-methylglutaryl-CoA => Acetyl-CoA + acetoacetate (catalysed by HMGCL; Rhea 24405)
- Acetyl-CoA => acetoacetyl-CoA (catalysed by ACAT2; Rhea 21037; TESTCASE: side metabolite not connected to conversion interaction (compared to ACAT1 interaction))
- Acetyl-CoA => 3-hydroxy-3-methylglutaryl-CoA (catalysed by HMGCS1)
- acetoacetyl-CoA => 3-hydroxy-3-methylglutaryl-CoA (catalysed by HMGCS1)
- 3-hydroxy-3-methylglutaryl-CoA => mevalonate (catalysed by HMGCR; Rhea 15991; PMID 23898905)
- Acetyl-CoA => acetoacetyl-CoA + HS-CoA (catalysed by ACAT1; Rhea 21037; PMID 23898905)
- acetoacetyl-CoA + Acetyl-CoA => 3-hydroxy-3-methylglutaryl-CoA (catalysed by HMGCS1; Rhea 10189; PMID 23898905)
- 3-hydroxy-3-methylglutaryl-CoA + NAD(P)H => mevaldyl-CoA + NAD(P)+ (catalysed by HMGCR; PMID 28910500, 23898905)
- mevaldyl-CoA => 3-hydroxy-3-methylglutaryl-CoA + H⁺ (PMID 28910500, 23898905)
- mevaldyl-CoA => mevaldyl + HS-CoA + H⁺ (catalysed by HMGCR; PMID 23898905)
- mevaldyl-CoA => mevalonate (catalysed by HMGCR; PMID 28910500)
- mevaldyl => mevaldyl-CoA (PMID 23898905)
- mevaldyl + NAD(P)H => mevalonate + NAD(P)+ (catalysed by HMGCR; PMID 23898905)
- mevalonate => mevaldyl + H⁺ (PMID 23898905)
- mevalonate is linked to mevalonate
- mevalonate => mevalonate-P (catalysed by MVK; Rhea 17066; PMID 23898905)
- mevalonate-P => mevalonate-PP (catalysed by PMVK; Rhea 16342; PMID 23898905)
- mevalonate-PP => isopenthyl-PP (catalysed by MVD; Rhea 23733; PMID 23898905)
- isopenthyl-PP => dimethylallyl-PP (catalysed by IDI1, IDI2; Rhea 23285)
- isopenthyl-PP => geranyl-PP (catalysed by FDPS, GGPS1; Rhea 22409; TESTCASE: Substrate 1 out of two, which is needed for conversion, directly connected to product.)
- dimethylallyl-PP => geranyl-PP (catalysed by GGPS1, FDPS; Rhea 22409; TESTCASE: Substrate 2 out of two, which is needed for conversion, directly connected to product.)
- geranyl-PP + isopenthyl-PP => famesyl-PP (catalysed by GGPS1, FDPS; Rhea 19362; TESTCASE: Substrate 1 out of two, which is needed for conversion, connected directly to product, includes anchor to connect substrate 2-> product.)
- famesyl-PP is linked to famesyl-PP
- famesyl-PP + isopenthyl-PP => geranylgeranyl-PP (catalysed by GGPS1; Rhea 17654)
- famesyl-PP -> [protein prenylation]
- famesyl-PP => presqualene-PP (catalysed by FDFT1; Rhea 22673)
- presqualene-PP + NAD(P)H => squalene + NAD(P)+ (catalysed by FDFT1; Rhea 22233)
- presqualene-PP + NADH => squalene + NAD+ (catalysed by FDFT1)
- squalene -> [cholesterol synthesis]
- geranylgeranyl-PP -> [protein prenylation]

Genes and proteins (13): FDFT1, ACAT1, HMGCL, HMGCS1, IDI1, MVK, FDPS, PMVK, MVD, GGPS1, IDI2, ACAT2, HMGCR

Metabolites: dimethylallyl-PP, NAD(P)H, acetoacetate, HS-CoA, Acetyl-CoA, NADH, 3-hydroxy-3-methylglutaryl-CoA, acetoacetyl-CoA, mevaldyl-CoA, mevalonate, mevalonate-P, mevalonate-PP, isopenthyl-PP, geranyl-PP, famesyl-PP, geranylgeranyl-PP, presqualene-PP, squalene, mevaldyl, NAD(P)+, H⁺, NAD+

Linked pathways: Mitochondrial beta-oxidation of fatty acids; cholesterol synthesis; protein prenylation
Diagram labels: Mitochondria; Cytosol; Legend; Metabolite; Protein; Pathway; Transport; Conversion; Peroxisome; Stimulation; Catalysis; Endoplasmic reticulum
Notes on components:
- dimethylallyl-PP: AKA Dimethylallyl diphosphate
- HS-CoA: Added due to information present in Rhea
- IDI1: TESTCASE: Protein 1 of two individual proteins carrying out the same conversion; same Rhea, diff. kinetic values.
- 3-hydroxy-3-methylglutaryl-CoA: Annotated with (3S) ID
- acetoacetyl-CoA: TESTCASE: Annotated with ID missing charge; according to Rhea should be CHEBI:57286
- mevaldyl-CoA: Annotated through ChemSpider API [https://www.chemspider.com/InChI.asmx], starting from SMILES: C[C@](O)(CC([O-])=O)CC(O)SCCNC(=O)CCNC(=O)[C@H](O)C(C)(C)COP([O-])(=O)OP([O-])(=O)OC[C@H]1O[C@H]([C@H](O)[C@@H]1OP([O-])([O-])=O)n1cnc2c(N)ncnc12 ; converted to InCHI and then to InCHIKey
- mevaldyl-CoA: "hemithioacetal, most likely the prominent reaction intermediate" [PMID:23898905]
- mevalonate: Annotated with (R)-mevalonate ID
- mevalonate-P: AKA (R)-5-phosphomevalonate
- mevalonate-PP: AKA (R)-5-diphosphomevalonate
- squalene: TESTCASE: correct mapping from Wikidata to ChEBI-ID (based on Rhea)
- IDI2: TESTCASE: Protein 2 of two individual proteins carrying out the same conversion; same Rhea, diff. kinetic values.
- HMGCR: Note: 1.1.1.88 is EC class relevant for bacteria, with corresponding Rhea:14833. This Protein has been annotated with the mammalian EC class 1.1.1.34, corresponding Rhea:15989.
- mevaldyl: Annotated through ChemSpider API [https://www.chemspider.com/InChI.asmx], starting from SMILES: C[C@@](O)(CC=O)CC([O-])=O ; converted to InCHI and then to InCHIKey
- mevaldyl: "aldehyde intermediate, which has never been detected experimentally" [PMID:23898905]
References:
- Mazein A et al. (2013) A comprehensive machine-readable view of the mammalian cholesterol biosynthesis pathway. Biochem Pharmacol. PMID 23583456
- Benson HE et al. (2017) Is systems pharmacology ready to impact upon therapy development? A study on the cholesterol biosynthesis pathway. Br J Pharmacol. PMID 28910500
- Haines BE et al. (2013) The increasingly complex mechanism of HMG-CoA reductase. Acc Chem Res. PMID 23898905